Molybdopterin biosynthesis in Luteimicrobium subarcticum

Class: Cofactor biosynthesis. Proteins placed by automatic annotation (unreviewed entries).

Member: molybdopterin molybdotransferase (EC 2.10.1.1). Genes: CLV34_3186 (A0A2M8W1B9), CLV34_3147 (A0A2M8W1V6)
  adenylyl-molybdopterin + molybdate = Mo-molybdopterin + AMP + H(+) [RHEA:35047]
Member: GTP 3',8-cyclase (EC 4.1.99.22). Genes: moaA (CLV34_3190, A0A2M8W1E4)
  GTP + AH2 + S-adenosyl-L-methionine = (8S)-3',8-cyclo-7,8-dihydroguanosine 5'-triphosphate + 5'-deoxyadenosine + L-methionine + A + H(+) [RHEA:49576]
Member: cyclic pyranopterin monophosphate synthase (EC 4.6.1.17). Genes: moaC (CLV34_3185, A0A2M8W1E6)
  (8S)-3',8-cyclo-7,8-dihydroguanosine 5'-triphosphate = cyclic pyranopterin phosphate + diphosphate [RHEA:49580]
Other members. Genes: CLV34_3184 (A0A2M8W1D7)
